A KEGG organism pathway
Organism: Staphylococcus schleiferi 2317-03 (Prokaryotes > Bacteria > Bacilli > Staphylococcus)
Derived from the reference map by orthology, which does not show that the pathway is active here.

## Reaction sequence 1
Step 1: Acetyl-[acyl-carrier protein] + Malonyl-[acyl-carrier protein] => Acetoacetyl-[acp]. Acetyl-[acyl-carrier protein] + Malonyl-[acyl-carrier protein] <=> Acetoacetyl-[acp] + CO2 + Acyl-carrier protein (R04355, EC 2.3.1.179). Catalysed by 3-oxoacyl-[acyl-carrier-protein] synthase II: RN70_09350.
Step 2: Acetoacetyl-[acp] <=> (3R)-3-Hydroxybutanoyl-[acyl-carrier protein]. (3R)-3-Hydroxybutanoyl-[acyl-carrier protein] + NADP+ <=> Acetoacetyl-[acp] + NADPH + H+ (R04533, EC 1.1.1.100). Catalysed by 3-oxoacyl-[acyl-carrier protein] reductase: RN70_07835, RN70_08160.
Step 3: (3R)-3-Hydroxybutanoyl-[acyl-carrier protein] <=> But-2-enoyl-[acyl-carrier protein]. (3R)-3-Hydroxybutanoyl-[acyl-carrier protein] <=> But-2-enoyl-[acyl-carrier protein] + H2O (R04428, EC 4.2.1.59). Catalysed by 3-hydroxyacyl-[acyl-carrier-protein] dehydratase: RN70_03890.
Step 4: But-2-enoyl-[acyl-carrier protein] <=> Butyryl-[acp]. Butyryl-[acp] + NAD+ <=> But-2-enoyl-[acyl-carrier protein] + NADH + H+ (R04429, EC 1.3.1.9). Catalysed by enoyl-[acyl-carrier protein] reductase I: RN70_09220. Alternatively: Butyryl-[acp] + NADP+ <=> But-2-enoyl-[acyl-carrier protein] + NADPH + H+ (R04430, EC 1.3.1.10). Catalysed by enoyl-[acyl-carrier protein] reductase I: RN70_09220.
Step 5: Butyryl-[acp] + Malonyl-[acyl-carrier protein] => 3-Oxohexanoyl-[acp]. Butyryl-[acp] + Malonyl-[acyl-carrier protein] <=> 3-Oxohexanoyl-[acp] + CO2 + Acyl-carrier protein (R04952, EC 2.3.1.179). Catalysed by 3-oxoacyl-[acyl-carrier-protein] synthase II: RN70_09350.
Step 6: 3-Oxohexanoyl-[acp] <=> (3R)-3-Hydroxyhexanoyl-[acyl-carrier protein]. (3R)-3-Hydroxyhexanoyl-[acyl-carrier protein] + NADP+ <=> 3-Oxohexanoyl-[acp] + NADPH + H+ (R04953, EC 1.1.1.100). Catalysed by 3-oxoacyl-[acyl-carrier protein] reductase: RN70_07835, RN70_08160.
Step 7: (3R)-3-Hydroxyhexanoyl-[acyl-carrier protein] <=> trans-Hex-2-enoyl-[acp]. (3R)-3-Hydroxyhexanoyl-[acyl-carrier protein] <=> trans-Hex-2-enoyl-[acp] + H2O (R04954, EC 4.2.1.59). Catalysed by 3-hydroxyacyl-[acyl-carrier-protein] dehydratase: RN70_03890.
Step 8: trans-Hex-2-enoyl-[acp] <=> Hexanoyl-[acp]. Hexanoyl-[acp] + NAD+ <=> trans-Hex-2-enoyl-[acp] + NADH + H+ (R04955, EC 1.3.1.9). Catalysed by enoyl-[acyl-carrier protein] reductase I: RN70_09220. Alternatively: Hexanoyl-[acp] + NADP+ <=> trans-Hex-2-enoyl-[acp] + NADPH + H+ (R04956, EC 1.3.1.10). Catalysed by enoyl-[acyl-carrier protein] reductase I: RN70_09220.
Step 9: Hexanoyl-[acp] + Malonyl-[acyl-carrier protein] => 3-Oxooctanoyl-[acp]. Hexanoyl-[acp] + Malonyl-[acyl-carrier protein] <=> 3-Oxooctanoyl-[acp] + CO2 + Acyl-carrier protein (R04957, EC 2.3.1.179). Catalysed by 3-oxoacyl-[acyl-carrier-protein] synthase II: RN70_09350.
Step 10: 3-Oxooctanoyl-[acp] <=> (3R)-3-Hydroxyoctanoyl-[acyl-carrier protein]. (3R)-3-Hydroxyoctanoyl-[acyl-carrier protein] + NADP+ <=> 3-Oxooctanoyl-[acp] + NADPH + H+ (R04536, EC 1.1.1.100). Catalysed by 3-oxoacyl-[acyl-carrier protein] reductase: RN70_07835, RN70_08160.
Step 11: (3R)-3-Hydroxyoctanoyl-[acyl-carrier protein] <=> trans-Oct-2-enoyl-[acp]. (3R)-3-Hydroxyoctanoyl-[acyl-carrier protein] <=> trans-Oct-2-enoyl-[acp] + H2O (R04537, EC 4.2.1.59). Catalysed by 3-hydroxyacyl-[acyl-carrier-protein] dehydratase: RN70_03890.
Step 12: trans-Oct-2-enoyl-[acp] <=> Octanoyl-[acp]. Octanoyl-[acp] + NAD+ <=> trans-Oct-2-enoyl-[acp] + NADH + H+ (R04958, EC 1.3.1.9). Catalysed by enoyl-[acyl-carrier protein] reductase I: RN70_09220. Alternatively: Octanoyl-[acp] + NADP+ <=> trans-Oct-2-enoyl-[acp] + NADPH + H+ (R04959, EC 1.3.1.10). Catalysed by enoyl-[acyl-carrier protein] reductase I: RN70_09220.
Step 13: Octanoyl-[acp] + Malonyl-[acyl-carrier protein] => 3-Oxodecanoyl-[acp]. Octanoyl-[acp] + Malonyl-[acyl-carrier protein] <=> 3-Oxodecanoyl-[acp] + CO2 + Acyl-carrier protein (R04960, EC 2.3.1.179). Catalysed by 3-oxoacyl-[acyl-carrier-protein] synthase II: RN70_09350.
Step 14: 3-Oxodecanoyl-[acp] <=> (3R)-3-Hydroxydecanoyl-[acyl-carrier protein]. (3R)-3-Hydroxydecanoyl-[acyl-carrier protein] + NADP+ <=> 3-Oxodecanoyl-[acp] + NADPH (R04534, EC 1.1.1.100). Catalysed by 3-oxoacyl-[acyl-carrier protein] reductase: RN70_07835, RN70_08160.
Step 15: (3R)-3-Hydroxydecanoyl-[acyl-carrier protein] <=> trans-Dec-2-enoyl-[acp]. (3R)-3-Hydroxydecanoyl-[acyl-carrier protein] <=> trans-Dec-2-enoyl-[acp] + H2O (R04535, EC 4.2.1.59). Catalysed by 3-hydroxyacyl-[acyl-carrier-protein] dehydratase: RN70_03890.
Step 16: trans-Dec-2-enoyl-[acp] <=> Decanoyl-[acp]. Decanoyl-[acp] + NAD+ <=> trans-Dec-2-enoyl-[acp] + NADH + H+ (R04961, EC 1.3.1.9). Catalysed by enoyl-[acyl-carrier protein] reductase I: RN70_09220. Alternatively: Decanoyl-[acp] + NADP+ <=> trans-Dec-2-enoyl-[acp] + NADPH + H+ (R04962, EC 1.3.1.10). Catalysed by enoyl-[acyl-carrier protein] reductase I: RN70_09220.
Step 17: Decanoyl-[acp] + Malonyl-[acyl-carrier protein] => 3-Oxododecanoyl-[acp]. Decanoyl-[acp] + Malonyl-[acyl-carrier protein] <=> 3-Oxododecanoyl-[acp] + CO2 + Acyl-carrier protein (R04963, EC 2.3.1.179). Catalysed by 3-oxoacyl-[acyl-carrier-protein] synthase II: RN70_09350.
Step 18: 3-Oxododecanoyl-[acp] <=> (3R)-3-Hydroxydodecanoyl-[acyl-carrier protein]. (3R)-3-Hydroxydodecanoyl-[acyl-carrier protein] + NADP+ <=> 3-Oxododecanoyl-[acp] + NADPH + H+ (R04964, EC 1.1.1.100). Catalysed by 3-oxoacyl-[acyl-carrier protein] reductase: RN70_07835, RN70_08160.
Step 19: (3R)-3-Hydroxydodecanoyl-[acyl-carrier protein] <=> trans-Dodec-2-enoyl-[acp]. (3R)-3-Hydroxydodecanoyl-[acyl-carrier protein] <=> trans-Dodec-2-enoyl-[acp] + H2O (R04965, EC 4.2.1.59). Catalysed by 3-hydroxyacyl-[acyl-carrier-protein] dehydratase: RN70_03890.
Step 20: trans-Dodec-2-enoyl-[acp] <=> Dodecanoyl-[acyl-carrier protein]. Dodecanoyl-[acyl-carrier protein] + NAD+ <=> trans-Dodec-2-enoyl-[acp] + NADH + H+ (R04724, EC 1.3.1.9). Catalysed by enoyl-[acyl-carrier protein] reductase I: RN70_09220. Alternatively: Dodecanoyl-[acyl-carrier protein] + NADP+ <=> trans-Dodec-2-enoyl-[acp] + NADPH + H+ (R04725, EC 1.3.1.10). Catalysed by enoyl-[acyl-carrier protein] reductase I: RN70_09220.
Step 21: Dodecanoyl-[acyl-carrier protein] + Malonyl-[acyl-carrier protein] => 3-Oxotetradecanoyl-[acp]. Dodecanoyl-[acyl-carrier protein] + Malonyl-[acyl-carrier protein] <=> 3-Oxotetradecanoyl-[acp] + CO2 + Acyl-carrier protein (R04726, EC 2.3.1.179). Catalysed by 3-oxoacyl-[acyl-carrier-protein] synthase II: RN70_09350.
Step 22: 3-Oxotetradecanoyl-[acp] <=> (3R)-3-Hydroxytetradecanoyl-[acyl-carrier protein]. (3R)-3-Hydroxytetradecanoyl-[acyl-carrier protein] + NADP+ <=> 3-Oxotetradecanoyl-[acp] + NADPH + H+ (R04566, EC 1.1.1.100). Catalysed by 3-oxoacyl-[acyl-carrier protein] reductase: RN70_07835, RN70_08160.
Step 23: (3R)-3-Hydroxytetradecanoyl-[acyl-carrier protein] <=> trans-Tetradec-2-enoyl-[acp]. (3R)-3-Hydroxytetradecanoyl-[acyl-carrier protein] <=> trans-Tetradec-2-enoyl-[acp] + H2O (R04568, EC 4.2.1.59). Catalysed by 3-hydroxyacyl-[acyl-carrier-protein] dehydratase: RN70_03890.
Step 24: trans-Tetradec-2-enoyl-[acp] <=> Tetradecanoyl-[acp]. Tetradecanoyl-[acp] + NAD+ <=> trans-Tetradec-2-enoyl-[acp] + NADH + H+ (R04966, EC 1.3.1.9). Catalysed by enoyl-[acyl-carrier protein] reductase I: RN70_09220. Alternatively: Tetradecanoyl-[acp] + NADP+ <=> trans-Tetradec-2-enoyl-[acp] + NADPH + H+ (R04967, EC 1.3.1.10). Catalysed by enoyl-[acyl-carrier protein] reductase I: RN70_09220.
Step 25: Tetradecanoyl-[acp] + Malonyl-[acyl-carrier protein] => 3-Oxohexadecanoyl-[acp]. Tetradecanoyl-[acp] + Malonyl-[acyl-carrier protein] <=> 3-Oxohexadecanoyl-[acp] + CO2 + Acyl-carrier protein (R04968, EC 2.3.1.179). Catalysed by 3-oxoacyl-[acyl-carrier-protein] synthase II: RN70_09350.
Step 26: 3-Oxohexadecanoyl-[acp] <=> (3R)-3-Hydroxypalmitoyl-[acyl-carrier protein]. (3R)-3-Hydroxypalmitoyl-[acyl-carrier protein] + NADP+ <=> 3-Oxohexadecanoyl-[acp] + NADPH + H+ (R04543, EC 1.1.1.100). Catalysed by 3-oxoacyl-[acyl-carrier protein] reductase: RN70_07835, RN70_08160.
Step 27: (3R)-3-Hydroxypalmitoyl-[acyl-carrier protein] <=> trans-Hexadec-2-enoyl-[acp]. (3R)-3-Hydroxypalmitoyl-[acyl-carrier protein] <=> trans-Hexadec-2-enoyl-[acp] + H2O (R04544, EC 4.2.1.59). Catalysed by 3-hydroxyacyl-[acyl-carrier-protein] dehydratase: RN70_03890.
Step 28: trans-Hexadec-2-enoyl-[acp] <=> Hexadecanoyl-[acp]. Hexadecanoyl-[acp] + NAD+ <=> trans-Hexadec-2-enoyl-[acp] + NADH + H+ (R04969, EC 1.3.1.9). Catalysed by enoyl-[acyl-carrier protein] reductase I: RN70_09220. Alternatively: Hexadecanoyl-[acp] + NADP+ <=> trans-Hexadec-2-enoyl-[acp] + NADPH + H+ (R04970, EC 1.3.1.10). Catalysed by enoyl-[acyl-carrier protein] reductase I: RN70_09220.

## Reaction sequence 2 (genes listed for only part of it)
Step 1: Acetyl-CoA <=> Malonyl-CoA. ATP + Acetyl-CoA + HCO3- <=> ADP + Orthophosphate + Malonyl-CoA (R00742, EC 6.4.1.2). Catalysed by acetyl-CoA carboxylase, biotin carboxylase subunit: RN70_05920, RN70_06325; acetyl-CoA carboxylase carboxyl transferase subunit alpha: RN70_05525; acetyl-CoA carboxylase carboxyl transferase subunit beta: RN70_05520; acetyl-CoA carboxylase biotin carboxyl carrier protein: RN70_05915, RN70_06320.
Step 2: Malonyl-CoA => Malonyl-[acyl-carrier protein]. Malonyl-CoA + Acyl-carrier protein <=> CoA + Malonyl-[acyl-carrier protein] (R01626, EC 2.3.1.39). Catalysed by [acyl-carrier-protein] S-malonyltransferase: RN70_08165.
Step 3: From the substrate of step 1: Acetyl-CoA => Acetyl-[acyl-carrier protein]. Reaction R01624. No gene is listed for this step.
Step 4: Acetyl-[acyl-carrier protein] + Malonyl-[acyl-carrier protein] => Acetoacetyl-[acp]. Reaction R04355 (RN70_09350), as in step 1 of reaction sequence 1.
  Alternative to steps 3-4: Acetyl-CoA + Malonyl-[acyl-carrier protein] => Acetoacetyl-[acp]. Acetyl-CoA + Malonyl-[acyl-carrier protein] <=> Acetoacetyl-[acp] + CoA + CO2 (R10707, EC 2.3.1.180). Catalysed by 3-oxoacyl-[acyl-carrier-protein] synthase III: RN70_09355.

## Further reactions
  Hexadecanoic acid => Palmitoyl-CoA. ATP + Hexadecanoic acid + CoA <=> AMP + Palmitoyl-CoA + Diphosphate (R01280, EC 6.2.1.3). Catalysed by long-chain-fatty-acid---CoA ligase: RN70_01600.
  Acyl-[acyl-carrier protein] + Malonyl-[acyl-carrier protein] => 3-Oxoacyl-[acyl-carrier protein]. Acyl-[acyl-carrier protein] + Malonyl-[acyl-carrier protein] <=> 3-Oxoacyl-[acyl-carrier protein] + CO2 + Acyl-carrier protein (R02768, EC 2.3.1.179). Catalysed by 3-oxoacyl-[acyl-carrier-protein] synthase II: RN70_09350.
  3-Oxoacyl-[acyl-carrier protein] <=> (3R)-3-Hydroxyacyl-[acyl-carrier protein]. (3R)-3-Hydroxyacyl-[acyl-carrier protein] + NADP+ <=> 3-Oxoacyl-[acyl-carrier protein] + NADPH + H+ (R02767, EC 1.1.1.100). Catalysed by 3-oxoacyl-[acyl-carrier protein] reductase: RN70_07835, RN70_08160.
  (3R)-3-Hydroxyacyl-[acyl-carrier protein] <=> trans-2,3-Dehydroacyl-[acyl-carrier protein]. (3R)-3-Hydroxyacyl-[acyl-carrier protein] <=> trans-2,3-Dehydroacyl-[acyl-carrier protein] + H2O (R10208, EC 4.2.1.59). Catalysed by 3-hydroxyacyl-[acyl-carrier-protein] dehydratase: RN70_03890.
  trans-2,3-Dehydroacyl-[acyl-carrier protein] <=> Acyl-[acyl-carrier protein]. Acyl-[acyl-carrier protein] + NAD+ <=> trans-2,3-Dehydroacyl-[acyl-carrier protein] + NADH + H+ (R01403, EC 1.3.1.9). Catalysed by enoyl-[acyl-carrier protein] reductase I: RN70_09220.
  trans-2,3-Dehydroacyl-[acyl-carrier protein] <=> Acyl-[acyl-carrier protein]. Acyl-[acyl-carrier protein] + NADP+ <=> trans-2,3-Dehydroacyl-[acyl-carrier protein] + NADPH + H+ (R01404, EC 1.3.1.10). Catalysed by enoyl-[acyl-carrier protein] reductase I: RN70_09220.
  Hexadecanoyl-[acp] + Malonyl-[acyl-carrier protein] => 3-Oxostearoyl-[acp]. Hexadecanoyl-[acp] + Malonyl-[acyl-carrier protein] <=> 3-Oxostearoyl-[acp] + Acyl-carrier protein + CO2 (R07762, EC 2.3.1.179). Catalysed by 3-oxoacyl-[acyl-carrier-protein] synthase II: RN70_09350.
  3-Oxostearoyl-[acp] <=> (3R)-3-Hydroxyoctadecanoyl-[acyl-carrier protein]. 3-Oxostearoyl-[acp] + NADPH + H+ <=> (3R)-3-Hydroxyoctadecanoyl-[acyl-carrier protein] + NADP+ (R07763, EC 1.1.1.100). Catalysed by 3-oxoacyl-[acyl-carrier protein] reductase: RN70_07835, RN70_08160.
  (3R)-3-Hydroxyoctadecanoyl-[acyl-carrier protein] <=> (2E)-Octadecenoyl-[acp]. (3R)-3-Hydroxyoctadecanoyl-[acyl-carrier protein] <=> (2E)-Octadecenoyl-[acp] + H2O (R07764, EC 2.3.1.-, 4.2.1.-). Catalysed by 3-hydroxyacyl-[acyl-carrier-protein] dehydratase: RN70_03890.
  (2E)-Octadecenoyl-[acp] <=> Octadecanoyl-[acyl-carrier protein]. (2E)-Octadecenoyl-[acp] + NADH + H+ <=> Octadecanoyl-[acyl-carrier protein] + NAD+ (R07765, EC 1.3.1.9). Catalysed by enoyl-[acyl-carrier protein] reductase I: RN70_09220.
  Long-chain fatty acid => Long-chain acyl-CoA. ATP + Long-chain fatty acid + CoA <=> AMP + Diphosphate + Long-chain acyl-CoA (R00390, EC 6.2.1.3). Catalysed by long-chain-fatty-acid---CoA ligase: RN70_01600.

## Other genes on the map
  RN70_08155: acyl carrier protein [K02078]
  RN70_11110: long-chain fatty acid--CoA ligase

The pathway described above: Fatty acid biosynthesis - Staphylococcus schleiferi 2317-03
KEGG pathway sscz00061
Class: Metabolism > Lipid metabolism

## Modules complete in this genome
  beta-Oxidation, acyl-CoA synthesis (M00086)
  Fatty acid biosynthesis, initiation (M00082)
  Fatty acid biosynthesis, elongation (M00083)
